Organism: Mus musculus
Source: Rat Genome Database disease ontology annotations
Evidence codes: ISO sequence orthology

Genes annotated directly (2):
- Brca2 (breast cancer 2, early onset): susceptibility, ISO PMID:16650962
- Msh6 (mutS homolog 6): ISO from ClinVar PMID:18269114

Disease: endometrial serous adenocarcinoma
A uterine corpus cancer that is characterized histologically by papillae with fibrovascular cores, marked nuclear atypia, psammoma bodies and cilia.
Identifier: DOID:5750
Synonyms: PAPILLARY CARCINOMA OF THE CORPUS UTERI; type 2 endometrial cancer; Type 2 endometrial carcinoma; Type II endometrial cancer; type II endometrial carcinoma; UPSC
Parent terms: is a endometrial adenocarcinoma; is a serous cystadenocarcinoma; is a uterine corpus cancer
